Mureine biosynthesis in Actinacidiphila bryophytorum DS3

Genome GCF_024927965.1 (Actinomycetota); 11 of 11 orthologous groups present.

- MurA, UDP-N-acetylglucosamine enolpyruvyl transferase (COG0766; EC 2.5.1.7): NYE86_RS05485 (WP_205042153.1, 454 aa), NYE86_RS25305 (WP_259440982.1, 509 aa)
- MurB, UDP-N-acetylmuramate dehydrogenase (COG0812; 1.3.1.98): NYE86_RS31640 (WP_259441947.1, 346 aa)
- MurC, UDP-N-acetylmuramate-alanine ligase (COG0773; EC 6.3.2.8): NYE86_RS25140 (WP_259440957.1, 464 aa)
- MurD, UDP-N-acetylmuramoylalanine-D-glutamate ligase (COG0771; EC 6.3.2.9): NYE86_RS09470 (WP_259438378.1, 476 aa)
- MurE, UDP-N-acetylmuramyl tripeptide synthase (COG0769; EC 6.3.2.13): NYE86_RS09455 (WP_259438376.1, 518 aa), NYE86_RS16320 (WP_259439452.1, 412 aa)
- MurF, UDP-N-acetylmuramyl pentapeptide synthase (COG0770; EC 6.3.2.10): NYE86_RS09460 (WP_259438377.1, 480 aa)
- Rfe, UDP-N-acetylmuramyl pentapeptide phosphotransferase/UDP-N-acetylglucosamine-1-phosphate transferase (COG0472; EC 2.7.8.13): NYE86_RS09465 (WP_033172402.1, 354 aa), NYE86_RS27885 (WP_259441369.1, 447 aa)
- MurG, UDP-N-acetylglucosamine:LPS N-acetylglucosamine transferase (COG0707; EC 2.4.1.227): NYE86_RS02460 (WP_259437268.1, 392 aa), NYE86_RS09480 (WP_259438379.1, 364 aa)
- MurI, Glutamate racemase (COG0796; EC 5.1.1.3): NYE86_RS14265 (WP_259439120.1, 260 aa)
- DdlA, D-alanine-D-alanine ligase (COG1181; EC 6.3.2.4): NYE86_RS27030 (WP_259441247.1, 395 aa), NYE86_RS32235 (WP_259442030.1, 323 aa)
- Alr, Alanine racemase (COG0787; EC 5.1.1.1): NYE86_RS31205 (WP_259441896.1, 380 aa), NYE86_RS35905 (WP_259442613.1, 346 aa)
